One subsystem of Gut microbiome atlas model msp_0358, a genome-scale metabolic model of unclassified Anaerobutyricum (metagenomic species pangenome msp_0358): 10 reactions.
The model file names no subsystems; reactions are grouped by the subsystem or pathway that their identifiers have in BiGG, VMH, KEGG or MetaCyc, so a group may be only a fragment of its pathway.

reaction | equation | compartment | EC | gene rule | PMID
butyraldehyde:NAD+ oxidoreductase (CoA-acetylating) | NAD + CoA + Butanal → NADH + H+ + Butyryl-CoA | cytosol | 1.2.1.10, 1.2.1.57 | - | -
Butanoyl-CoA:orthophosphate butanoyltransferase | Phosphate + H+ + Butyryl-CoA ⇌ CoA + Butanoylphosphate | cytosol | 2.3.1.19 | - | -
Butanoyl-CoA:acetate CoA-transferase | Acetate + Butyryl-CoA → Acetyl-CoA + Butyrate | cytosol | 2.8.3.8 | - | -
acetyl-CoA: 4-hydroxybutanoate CoA transferase | Acetyl-CoA + 4-Hydroxybutanoate ⇌ Acetate + 4-Hydroxybutyryl-CoA | cytosol | 2.8.3.- | - | -
4-hydroxybutyryl-CoA dehydratase | 4-Hydroxybutyryl-CoA ⇌ H2O + 3-Butenoyl-CoA | cytosol | 4.2.1.120 | - | -
Vinylacetyl-CoA delta3-delta2-isomerase | 3-Butenoyl-CoA ⇌ Crotonyl-CoA | cytosol | 5.3.3.3 | - | -
4-Hydroxybutanoate:NAD+ oxidoreductase | NADH + H+ + 4-Oxobutanoate → NAD + 4-Hydroxybutanoate | cytosol | 1.1.1.61 | - | -
Acetoin:NAD+ oxidoreductase | NADH + H+ + DTYL → NAD + ACTN | cytosol | 1.1.1.5, 1.1.1.4 | - | -
(S,S)-Butane-2,3-diol:NAD+ oxidoreductase | NADH + H+ + ACTN → NAD + (S,S)-2,3-Butanediol | cytosol | 1.1.1.76 | - | -
(R,R)-Butane-2,3-diol:NAD+ oxidoreductase | NAD + BDOH ⇌ NADH + H+ + ACTN | cytosol | 1.1.1.4 | - | -

Subsystem: Butanoate metabolism